# Atrazine degradation - Streptomyces parvus
KEGG pathway spaz00791
Organism: Streptomyces parvus (Prokaryotes > Bacteria > Actinomycetota > Streptomyces)
Derived from the reference map by orthology, which does not show that the pathway is active here.
Only part of this genome's gene assignments is listed here.
Class: Metabolism > Xenobiotics biodegradation and metabolism

[Reactions]
* Urea => CO2. Urea + H2O <=> CO2 + 2 Ammonia (R00131, EC 3.5.1.5). Catalysed by urease subunit gamma/beta: ureA (ABXI76_07825).
* Urea => HCO3-. Urea + 2 H2O <=> HCO3- + 2 Ammonia (R13420, EC 3.5.1.5). Catalysed by urease subunit gamma/beta: ureA.
